# Protein homeostasis > ubiquitin-proteasome system > ubiquitin-fold protein deconjugation > ubiquitin deconjugation > UBP deubiquitinase activities > deubiquitinase (UBP22)

Organism: Chara braunii
Source: MapMan bin assignment (PLAZA 5.0)

Genes assigned to this bin (1):
- CBR_g25882

Identifier: 19.2.3.1.1.7
Parent bin: Protein homeostasis > ubiquitin-proteasome system > ubiquitin-fold protein deconjugation > ubiquitin deconjugation > UBP deubiquitinase activities
